Glyoxylate cycle in Tetracentron sinense

Class: Carbohydrate metabolism. Proteins placed by automatic annotation (unreviewed entries).

Sub-pathway: (S)-malate from isocitrate
Step 1 of 2: isocitrate lyase (EC 4.1.3.1). Genes: HHK36_032648 (A0A834Y8U6), HHK36_023800 (A0A834YPF1)
  D-threo-isocitrate = glyoxylate + succinate [RHEA:13245]
Step 2 of 2: malate synthase (EC 2.3.3.9). Genes: HHK36_025128 (A0A835D5B8)
  glyoxylate + acetyl-CoA + H2O = (S)-malate + CoA + H(+) [RHEA:18181]
